Gut microbiome atlas model msp_1367: Nicotinate and nicotinamide metabolism
Organism: unclassified Anaeroplasmataceae (metagenomic species pangenome msp_1367)
12 reactions.
The model file names no subsystems; reactions are grouped by the subsystem or pathway that their identifiers have in BiGG, VMH, KEGG or MetaCyc, so a group may be only a fragment of its pathway.

reaction | equation | compartment | EC | gene rule | PMID
ATP:NAD+ 2'-phosphotransferase | ATP + NAD -> NADP + ADP | cytosol | 2.7.1.23 | - | -
ATP:nicotinamide-nucleotide adenylyltransferase | ATP + Nicotinamide ribonucleotide <-> NAD + PPi | cytosol | 2.7.7.1, 2.7.7.18 | - | -
Nicotinamide-D-ribonucleotide amidohydrolase | H2O + Nicotinamide ribonucleotide -> NH3 + Nicotinate ribonucleotide | cytosol | 3.5.1.42 | - | -
Nicotinate D-ribonucleotide:pyrophosphate phosphoribosyltransferase | PPi + Nicotinate ribonucleotide <-> H+ + PRPP + Niacin | cytosol | 2.4.2.11 | - | -
Nicotinate D-ribonucleoside:orthophosphate ribosyltransferase | Phosphate + Nicotinate D-ribonucleoside <-> Niacin + Ribose 1-phosphate | cytosol | 2.4.2.1 | - | -
N-Ribosylnicotinamide:orthophosphate ribosyltransferase | Phosphate + N-Ribosylnicotinamide <-> Nicotinamide + Ribose 1-phosphate | cytosol | 2.4.2.1 | - | -
Nicotinamide amidohydrolase | H2O + Nicotinamide -> NH3 + Niacin | cytosol | 3.5.1.19 | - | -
ATP:nicotinamide-nucleotide adenylyltransferase | ATP + Nicotinate ribonucleotide <-> PPi + Deamido-NAD | cytosol | 2.7.7.1, 2.7.7.18 | - | -
Deamino-NAD+:ammonia ligase (AMP-forming) | ATP + NH3 + Deamido-NAD -> NAD + PPi + AMP | cytosol | 6.3.1.5 | - | -
Deamido-NAD+:L-glutamine amido-ligase (AMP-forming) | H2O + ATP + L-Glutamine + Deamido-NAD -> NAD + PPi + AMP + L-Glutamate | cytosol | 6.3.5.1 | - | -
Nicotinate D-ribonucleotide phosphohydrolase | H2O + Nicotinate ribonucleotide -> Phosphate + H+ + Nicotinate D-ribonucleoside | cytosol | 3.1.3.5 | - | -
Nicotinamide ribonucleotide phosphohydrolase | H2O + Nicotinamide ribonucleotide -> Phosphate + H+ + N-Ribosylnicotinamide | cytosol | 3.1.3.5 | - | -